Pathway: O-Antigen nucleotide sugar biosynthesis - Liquorilactobacillus hordei
KEGG pathway lhw00541
Organism: Liquorilactobacillus hordei (Prokaryotes > Bacteria > Bacilli > Liquorilactobacillus)
Projected from a reference pathway through KEGG orthologs, so not all of it need apply to this organism.
Class: Metabolism > Glycan biosynthesis and metabolism

[dTDP-L-Rha biosynthesis, Glc-1P => dTDP-L-Rha (module M00793, complete in this genome)]
(1) D-Glucose 1-phosphate => dTDP-glucose. dTTP + D-Glucose 1-phosphate <=> Diphosphate + dTDP-glucose (R02328, EC 2.7.7.24). Catalysed by glucose-1-phosphate thymidylyltransferase: BSQ49_04010.
(2) dTDP-glucose => dTDP-4-oxo-6-deoxy-D-glucose. dTDP-glucose <=> dTDP-4-oxo-6-deoxy-D-glucose + H2O (R06513, EC 4.2.1.46). Catalysed by dTDP-glucose 4,6-dehydratase: BSQ49_04020.
(3) dTDP-4-oxo-6-deoxy-D-glucose <=> dTDP-4-dehydro-beta-L-rhamnose (R06514, EC 5.1.3.13). Catalysed by dTDP-4-dehydrorhamnose 3,5-epimerase: BSQ49_04015, BSQ49_09425.
(4) dTDP-4-dehydro-beta-L-rhamnose => dTDP-L-rhamnose. dTDP-L-rhamnose + NADP+ <=> dTDP-4-dehydro-beta-L-rhamnose + NADPH + H+ (R02777, EC 1.1.1.133). Catalysed by dTDP-4-dehydrorhamnose reductase: BSQ49_04025.

[Further reactions]
UDP-glucose => UDP-glucuronate. UDP-glucose + H2O + 2 NAD+ <=> UDP-glucuronate + 2 NADH + 2 H+ (R00286, EC 1.1.1.22). Catalysed by UDPglucose 6-dehydrogenase: BSQ49_04655.
UDP-N-acetyl-alpha-D-glucosamine <=> UDP-N-acetyl-D-mannosamine (R00420, EC 5.1.3.14). Catalysed by UDP-N-acetylglucosamine 2-epimerase (non-hydrolysing): BSQ49_02200.
D-Glucose 1-phosphate <=> UDP-glucose. UTP + D-Glucose 1-phosphate <=> Diphosphate + UDP-glucose (R00289, EC 2.7.7.9). Catalysed by UTP--glucose-1-phosphate uridylyltransferase: BSQ49_08840.
N-Acetyl-alpha-D-glucosamine 1-phosphate => UDP-N-acetyl-alpha-D-glucosamine. UTP + N-Acetyl-alpha-D-glucosamine 1-phosphate <=> Diphosphate + UDP-N-acetyl-alpha-D-glucosamine (R00416, EC 2.7.7.23). Catalysed by bifunctional UDP-N-acetylglucosamine pyrophosphorylase / glucosamine-1-phosphate N-acetyltransferase: BSQ49_02405.

[Other genes on the map]
BSQ49_05350: UDP-glucose 4-epimerase GalE [K01784; EC 5.1.3.2]
BSQ49_09970: UDP-glucose 4-epimerase GalE [K01784; EC 5.1.3.2]
BSQ49_00365: UDP-galactopyranose mutase [K01854; EC 5.4.99.9]
BSQ49_07100: mannose-6-phosphate isomerase, class I [K01809; EC 5.3.1.8]

[Modules complete in this genome]
dTDP-L-Rha biosynthesis, Glc-1P => dTDP-L-Rha (M00793)
